GMP biosynthesis in Vigna angularis var. angularis

Class: Purine metabolism. Proteins placed by automatic annotation (unreviewed entries).

Sub-pathway: GMP from XMP (L-Gln route)
Step 1 of 1: GMP synthase (glutamine-hydrolyzing) (EC 6.3.5.2). Genes: Vigan.01G052300 (VIGAN_01052300, A0A0S3QXM5)
  XMP + L-glutamine + ATP + H2O = GMP + L-glutamate + AMP + diphosphate + 2 H(+) [RHEA:11680]
